EMBL GEMs Legionella fallonii LLAP 10: Nucleotide Salvage Pathway
Organism: Legionella fallonii LLAP 10
90 reactions and 55 genes.
The model file names no subsystems; reactions are grouped by the subsystem or pathway that their identifiers have in BiGG, VMH, KEGG or MetaCyc, so a group may be only a fragment of its pathway.

1. Adenylate kinase, EC 2.7.4.3
   AMP + ATP ⇌ 2 ADP  (cytosol)
   Genes: WP_045095392.1

2. Adentylate kinase (GTP), EC 2.7.4.4
   AMP + GTP ⇌ ADP + GDP  (cytosol)
   Genes: WP_045095392.1

3. Adenylate cyclase, EC 4.6.1.1
   ATP → CAMP + Diphosphate  (cytosol)
   Genes: WP_045095152.1 or WP_045097632.1

4. 3',5'-cyclic-nucleotide phosphodiesterase, EC 3.1.4.53
   CAMP + H2O → AMP + H+  (cytosol)
   Genes: WP_084602074.1

5. ADPribose diphosphatase, EC 3.6.1.13
   ADPribose + H2O → AMP + 2 H+ + Alpha-D-Ribose 5-phosphate  (cytosol)
   Genes: WP_045096878.1

6. Ap4A synthetase, EC 2.7.7
   2 ATP + H+ → P1,P4-Bis(5'-adenosyl) tetraphosphate + Diphosphate  (cytosol)
   Genes: WP_045095140.1

7. Ap4A hydrolase, EC 3.6.1.41
   P1,P4-Bis(5'-adenosyl) tetraphosphate + H2O → 2 ADP + 2 H+  (cytosol)
   Genes: WP_045097221.1

8. ATP amine hydrolysis (spontaneous), EC 3.5.4.18
   ATP + H+ + H2O → ITP + Ammonium  (cytosol)
   Genes: none (spontaneous)

9. Adentylate kinase (ITP)
   AMP + ITP ⇌ ADP + IDP  (cytosol)
   Genes: WP_045095392.1

10. Nucleoside-triphosphatase (ITP), EC 3.6.1.5
   H2O + ITP → H+ + IDP + Phosphate  (cytosol)
   Genes: WP_045094602.1

11. Nucleoside triphosphate pyrophosphorylase (itp), EC 3.6.1.8
   H2O + ITP → H+ + IMP + Diphosphate  (cytosol)
   Genes: WP_045096113.1 or WP_045096940.1

12. 5'-nucleotidase (IMP), EC 3.1.3.5
   H2O + IMP → Inosine + Phosphate  (cytosol)
   Genes: WP_045094456.1 or WP_045095281.1

13. Purine-nucleoside phosphorylase (Inosine), EC 2.4.2.15
   Inosine + Phosphate ⇌ Hypoxanthine + Alpha-D-Ribose 1-phosphate  (cytosol)
   Genes: WP_045095413.1

14. Hypoxanthine phosphoribosyltransferase (Hypoxanthine), EC 2.4.2.8
   Hypoxanthine + 5-Phospho-alpha-D-ribose 1-diphosphate → IMP + Diphosphate  (cytosol)
   Genes: WP_045095543.1

15. Purine-nucleoside phosphorylase (Deoxyinosine), EC 2.4.2.4
   Deoxyinosine + Phosphate ⇌ 2-Deoxy-D-ribose 1-phosphate + Hypoxanthine  (cytosol)
   Genes: WP_045095413.1

16. Deoxyuridine phosphorylase, EC 2.4.2.4
   Deoxyuridine + Phosphate ⇌ 2-Deoxy-D-ribose 1-phosphate + Uracil  (cytosol)
   Genes: WP_045097750.1

17. Purine-nucleoside phosphorylase (Deoxyadenosine), EC 2.4.2.1
   Deoxyadenosine + Phosphate ⇌ 2-Deoxy-D-ribose 1-phosphate + Adenine  (cytosol)
   Genes: WP_045095413.1

18. Purine-nucleoside phosphorylase (Deoxyguanosine), EC 2.4.2.4
   Deoxyguanosine + Phosphate ⇌ 2-Deoxy-D-ribose 1-phosphate + Guanine  (cytosol)
   Genes: WP_045095413.1

19. Thymidine phosphorylase, EC 2.4.2.4
   Phosphate + Thymidine ⇌ 2-Deoxy-D-ribose 1-phosphate + Thymine  (cytosol)
   Genes: WP_045097750.1

20. Guanine deaminase, EC 3.5.4.3
   Guanine + H+ + H2O → Ammonium + Xanthine  (cytosol)
   Genes: WP_045097029.1

21. Purine-nucleoside phosphorylase (Xanthosine), EC 2.4.2.1
   Phosphate + Xanthosine ⇌ Alpha-D-Ribose 1-phosphate + Xanthine  (cytosol)
   Genes: WP_045095413.1

22. Purine-nucleoside phosphorylase (Adenosine), EC 2.4.2.1
   Adenosine + Phosphate ⇌ Adenine + Alpha-D-Ribose 1-phosphate  (cytosol)
   Genes: WP_045095413.1 or WP_045097192.1

23. Purine-nucleoside phosphorylase (Guanosine), EC 2.4.2.15
   Guanosine + Phosphate ⇌ Guanine + Alpha-D-Ribose 1-phosphate  (cytosol)
   Genes: WP_045095413.1

24. Guanine phosphoribosyltransferase, EC 2.4.2.8
   Guanine + 5-Phospho-alpha-D-ribose 1-diphosphate → GMP + Diphosphate  (cytosol)
   Genes: WP_045095543.1

25. Guanylate kinase (GMP:ATP), EC 2.7.4.8
   ATP + GMP ⇌ ADP + GDP  (cytosol)
   Genes: WP_045096057.1

26. 5'-nucleotidase (GMP), EC 3.1.3.5
   GMP + H2O → Guanosine + Phosphate  (cytosol)
   Genes: WP_045095281.1

27. Uracil phosphoribosyltransferase, EC 2.4.2.9
   5-Phospho-alpha-D-ribose 1-diphosphate + Uracil → Diphosphate + UMP  (cytosol)
   Genes: WP_045096757.1

28. 5'-nucleotidase (UMP), EC 3.1.3.5
   H2O + UMP → Phosphate + Uridine  (cytosol)
   Genes: WP_045094456.1 or WP_045095281.1 or WP_045096124.1

29. Uridine kinase  ATPUridine, EC 2.7.1.48
   ATP + Uridine → ADP + H+ + UMP  (cytosol)
   Genes: WP_052673819.1

30. UMP kinase, EC 2.7.4.4
   ATP + UMP ⇌ ADP + UDP  (cytosol)
   Genes: WP_045095400.1 or WP_045095687.1

31. Uridine kinase (GTP:Uridine), EC 2.7.1.48
   GTP + Uridine → GDP + H+ + UMP  (cytosol)
   Genes: WP_045097517.1 or WP_052673819.1

32. Cytosine deaminase, EC 3.5.4.1
   Cytosine + H+ + H2O → Ammonium + Uracil  (cytosol)
   Genes: WP_045095699.1

33. Cytidylate kinase (CMP), EC 2.7.4.25
   ATP + CMP ⇌ ADP + CDP  (cytosol)
   Genes: WP_045095400.1

34. Nucleoside-diphosphate kinase (ATP:CDP), EC 2.7.4.6
   ATP + CDP ⇌ ADP + CTP  (cytosol)
   Genes: WP_045095392.1 or WP_045095589.1

35. Nucleoside-triphosphatase (CTP), EC 3.6.1.5
   CTP + H2O → CDP + H+ + Phosphate  (cytosol)
   Genes: WP_045094602.1

36. Ribonucleoside-diphosphate reductase (CDP), EC 1.17.4.1
   CDP + Reduced thioredoxin → DCDP + H2O + Oxidized thioredoxin  (cytosol)
   Genes: WP_045095393.1 or WP_045097232.1 or (WP_045095143.1 and WP_045095144.1)

37. Cytidylate kinase (dCMP), EC 2.7.4.25
   ATP + DCMP ⇌ ADP + DCDP  (cytosol)
   Genes: WP_045095400.1

38. Nucleoside-diphosphate kinase (ATP:dCDP), EC 2.7.4.6
   ATP + DCDP ⇌ ADP + DCTP  (cytosol)
   Genes: WP_045095392.1 or WP_045095589.1

39. DCTP deaminase, EC 3.5.4.13
   DCTP + H+ + H2O → DUTP + Ammonium  (cytosol)
   Genes: WP_045097248.1

40. DUTP diphosphatase, EC 3.6.1.23
   DUTP + H2O → DUMP + H+ + Diphosphate  (cytosol)
   Genes: WP_045096945.1 or WP_045097951.1 or WP_084602115.1

41. 5'-nucleotidase (dUMP), EC 3.1.3.89
   DUMP + H2O → Deoxyuridine + Phosphate  (cytosol)
   Genes: WP_045094456.1 or WP_045095281.1 or WP_045096124.1

42. Deoxyuridine kinase (ATP:Deoxyuridine), EC 2.7.1.21
   ATP + Deoxyuridine → ADP + DUMP + H+  (cytosol)
   Genes: WP_045096806.1

43. Thymidylate synthase, EC 2.1.1.45
   DUMP + 5,10-Methylenetetrahydrofolate → 7,8-Dihydrofolate + DTMP  (cytosol)
   Genes: WP_045096871.1 or WP_045097151.1

44. DTMP kinase, EC 2.7.4.9
   ATP + DTMP ⇌ ADP + DTDP  (cytosol)
   Genes: WP_045095371.1

45. Nucleoside-diphosphate kinase (ATP:dTDP), EC 2.7.4.6
   ATP + DTDP ⇌ ADP + DTTP  (cytosol)
   Genes: WP_045095392.1 or WP_045095589.1

46. Nucleoside triphosphate pyrophosphorylase (dttp), EC 3.6.1.19
   DTTP + H2O → DTMP + H+ + Diphosphate  (cytosol)
   Genes: WP_045096113.1 or WP_045097951.1 or WP_084602115.1

47. 5'-nucleotidase (dTMP), EC 3.1.3.89
   DTMP + H2O → Phosphate + Thymidine  (cytosol)
   Genes: WP_045094456.1 or WP_045095281.1 or WP_045096124.1

48. Thymidine kinase (ATP:thymidine), EC 2.7.1.21
   ATP + Thymidine → ADP + DTMP + H+  (cytosol)
   Genes: WP_045096806.1

49. Uridylate kinase (dUMP), EC 2.7.4.9
   ATP + DUMP ⇌ ADP + DUDP  (cytosol)
   Genes: WP_045095687.1

50. Nucleoside-diphosphate kinase (ATP:dUDP), EC 2.7.4.6
   ATP + DUDP ⇌ ADP + DUTP  (cytosol)
   Genes: WP_045095392.1 or WP_045095589.1

51. Nucleoside triphosphate pyrophosphorylase (dctp), EC 3.6.1.65
   DCTP + H2O → DCMP + H+ + Diphosphate  (cytosol)
   Genes: WP_045096113.1 or WP_045097951.1 or WP_084602115.1

52. 5'-nucleotidase (dCMP), EC 3.1.3.89
   DCMP + H2O → Deoxycytidine + Phosphate  (cytosol)
   Genes: WP_045094456.1 or WP_045095281.1

53. Deoxycytidine deaminase, EC 3.5.4.5
   Deoxycytidine + H+ + H2O → Deoxyuridine + Ammonium  (cytosol)
   Genes: WP_084602123.1

54. Nucleoside triphosphate pyrophosphorylase (ctp), EC 3.6.1.8
   CTP + H2O → CMP + H+ + Diphosphate  (cytosol)
   Genes: WP_045096113.1 or WP_045097951.1

55. Diguanylate cyclase
   2 GTP → 2 Diphosphate + Cyclic diguanosine monophosphate  (cytosol)
   Genes: WP_045094879.1 or WP_045095067.1 or WP_045095184.1 or WP_045095189.1 or WP_045095499.1 or WP_045095965.1 or WP_045096724.1 or WP_045096754.1 or WP_052674061.1 or WP_084602172.1

56. GTP amine hydrolysis (spontaneous)
   GTP + H+ + H2O → Ammonium + XTP  (cytosol)
   Genes: none (spontaneous)

57. Nucleoside triphosphate pyrophosphorylase (xtp), EC 3.6.1.66
   H2O + XTP → H+ + Diphosphate + Xanthosine 5'-phosphate  (cytosol)
   Genes: WP_045096940.1

58. 5'-nucleotidase (XMP), EC 3.1.3.5
   H2O + Xanthosine 5'-phosphate → Phosphate + Xanthosine  (cytosol)
   Genes: WP_045094456.1 or WP_045095281.1

59. Linear diguanylate phosphodiesterase
   H2O + 5-Phosphoguanylyl(3->5)guanosine → 2 GMP + H+  (cytosol)

60. Nucleoside-diphosphate kinase (ATP:GDP), EC 2.7.4.6
   ATP + GDP ⇌ ADP + GTP  (cytosol)
   Genes: WP_045095392.1 or WP_045095589.1

61. Nucleoside-diphosphate kinase (ATP:UDP), EC 2.7.4.6
   ATP + UDP ⇌ ADP + UTP  (cytosol)
   Genes: WP_045095392.1 or WP_045095589.1

62. Nucleoside triphosphate pyrophosphorylase (utp), EC 3.6.1.8
   H2O + UTP → H+ + Diphosphate + UMP  (cytosol)
   Genes: WP_045096113.1 or WP_045097951.1

63. Ribonucleoside-triphosphate reductase (UTP) (flavodoxin)
   UTP + Flavodoxin (reduced) - obsolete → DUTP + H2O + Flavodoxin (oxidized) - obsolete  (cytosol)

64. Nicotinate-nucleotide adenylyltransferase, EC 2.7.7.18
   ATP + H+ + Nicotinate D-ribonucleotide ⇌ Deamino-NAD+ + Diphosphate  (cytosol)
   Genes: WP_045095322.1

65. 5'-nucleotidase (CMP), EC 3.1.3.91
   CMP + H2O → Cytidine + Phosphate  (cytosol)
   Genes: WP_045094456.1 or WP_045095281.1

66. Cytidine deaminase, EC 3.5.4.5
   Cytidine + H+ + H2O → Ammonium + Uridine  (cytosol)
   Genes: WP_084602123.1

67. Cytidine kinase (GTP), EC 2.7.1.48
   Cytidine + GTP → CMP + GDP + H+  (cytosol)
   Genes: WP_045097517.1 or WP_052673819.1

68. 5'-nucleotidase (AMP), EC 3.1.3.5
   AMP + H2O → Adenosine + Phosphate  (cytosol)
   Genes: WP_045094456.1 or WP_045095281.1

69. Adenosine deaminase, EC 3.5.4.4
   Adenosine + H+ + H2O → Inosine + Ammonium  (cytosol)
   Genes: WP_045094999.1 or WP_045096990.1

70. Adenosine kinase, EC 2.7.1.74
   Adenosine + ATP → ADP + AMP + H+  (cytosol)
   Genes: WP_045095392.1

71. Nucleoside-triphosphatase (GTP), EC 3.6.5.6
   GTP + H2O → GDP + H+ + Phosphate  (cytosol)
   Genes: WP_045094602.1

72. Nucleoside triphosphate pyrophosphorylase (gtp), EC 3.6.1.8
   GTP + H2O → GMP + H+ + Diphosphate  (cytosol)
   Genes: WP_045095435.1 or WP_045096113.1 or WP_045097951.1 or WP_084602115.1

73. Nucleoside triphosphate pyrophosphorylase (atp), EC 3.6.1.8
   ATP + H2O → AMP + H+ + Diphosphate  (cytosol)
   Genes: WP_045096113.1 or WP_045097951.1

74. Nucleoside triphosphate tripolyhydrolase
   GTP + H2O → Guanosine + Inorganic triphosphate  (cytosol)
   Genes: WP_045095933.1

75. Ribonucleoside-diphosphate reductase (ADP), EC 1.17.4.1
   ADP + Reduced thioredoxin → DADP + H2O + Oxidized thioredoxin  (cytosol)
   Genes: WP_045095393.1 or WP_045097232.1 or (WP_045095143.1 and WP_045095144.1)

76. Deoxyadenylate kinase, EC 2.7.4.3
   ATP + DAMP ⇌ ADP + DADP  (cytosol)
   Genes: WP_045095392.1 or WP_045097335.1

77. Nucleoside-diphosphate kinase (ATP:dADP), EC 2.7.4.6
   ATP + DADP ⇌ ADP + DATP  (cytosol)
   Genes: WP_045095392.1 or WP_045095589.1

78. DATP amine hydrolysis (spontaneous)
   DATP + H+ + H2O → DITP + Ammonium  (cytosol)
   Genes: none (spontaneous)

79. Nucleoside triphosphate pyrophosphorylase (ditp), EC 3.6.1.66
   DITP + H2O → DIMP + H+ + Diphosphate  (cytosol)
   Genes: WP_045096113.1 or WP_045096940.1

80. 5'-nucleotidase (dIMP)
   DIMP + H2O → Deoxyinosine + Phosphate  (cytosol)
   Genes: WP_045095281.1

81. Nucleoside triphosphate pyrophosphorylase (datp), EC 3.6.1.19
   DATP + H2O → DAMP + H+ + Diphosphate  (cytosol)
   Genes: WP_045096113.1 or WP_045097951.1

82. 5'-nucleotidase (dAMP), EC 3.1.3.89
   DAMP + H2O → Deoxyadenosine + Phosphate  (cytosol)
   Genes: WP_045094456.1 or WP_045095281.1

83. Deoxyadenosine deaminase, EC 3.5.4.4
   Deoxyadenosine + H+ + H2O → Deoxyinosine + Ammonium  (cytosol)
   Genes: WP_045094999.1 or WP_045096990.1

84. Ribonucleoside-diphosphate reductase (GDP), EC 1.17.4.1
   GDP + Reduced thioredoxin → DGDP + H2O + Oxidized thioredoxin  (cytosol)
   Genes: WP_045095393.1 or WP_045097232.1 or (WP_045095143.1 and WP_045095144.1)

85. Deoxyguanylate kinase (dGMP:ATP), EC 2.7.4.8
   ATP + DGMP ⇌ ADP + DGDP  (cytosol)
   Genes: WP_045096057.1

86. Nucleoside-diphosphate kinase (ATP:dGDP), EC 2.7.4.6
   ATP + DGDP ⇌ ADP + DGTP  (cytosol)
   Genes: WP_045095392.1 or WP_045095589.1

87. Nucleoside triphosphate pyrophosphorylase (dgtp), EC 3.6.1.19
   DGTP + H2O → DGMP + H+ + Diphosphate  (cytosol)
   Genes: WP_045095435.1 or WP_045096113.1 or WP_045097951.1 or WP_084602115.1

88. 5'-nucleotidase (dGMP), EC 3.1.3.89
   DGMP + H2O → Deoxyguanosine + Phosphate  (cytosol)
   Genes: WP_045094456.1 or WP_045095281.1

89. Nucleoside triphosphate tripolyhydrolase, EC 3.1.5.1
   DGTP + H2O → Deoxyguanosine + Inorganic triphosphate  (cytosol)
   Genes: WP_045095933.1

90. Ribonucleoside-diphosphate reductase (UDP), EC 1.17.4.1
   Reduced thioredoxin + UDP → DUDP + H2O + Oxidized thioredoxin  (cytosol)
   Genes: WP_045095393.1 or WP_045097232.1 or (WP_045095143.1 and WP_045095144.1)

Genes: WP_045094999.1, WP_045096990.1, WP_045095392.1, WP_045095152.1, WP_045097632.1, WP_045096878.1, WP_045097221.1, WP_045095140.1, WP_045095699.1, WP_084602123.1, WP_045097517.1, WP_052673819.1, WP_045095400.1, WP_045097335.1, WP_045097248.1, WP_045096057.1, WP_045094879.1, WP_045095067.1, WP_045095184.1, WP_045095189.1, WP_045095499.1, WP_045095965.1, WP_045096724.1, WP_045096754.1, WP_052674061.1, WP_084602172.1, WP_045095371.1, WP_045096806.1, WP_045097750.1, WP_045096945.1, WP_045097951.1, WP_084602115.1, WP_045097029.1, WP_045095543.1, WP_045095589.1, WP_045095322.1, WP_045094456.1, WP_045095281.1, WP_045096124.1, WP_045094602.1, WP_045095435.1, WP_045096113.1, WP_045096940.1, WP_045095933.1, WP_084602074.1, WP_045095413.1, WP_045097192.1, WP_045095393.1, WP_045097232.1, WP_045095143.1, WP_045095144.1, WP_045096871.1, WP_045097151.1, WP_045095687.1, WP_045096757.1